acetaldehyde biosynthesis I

Organism: Nelumbo nucifera
Source: SacredlotusCyc enzyme list, placed on PMN pathways by enzyme name (computationally predicted pathway/genome database)

Identifier: PWY-6333
Synonyms: anoxic acetaldehyde biosynthesis; flooding related acetaldehyde biosynthesis
Pathway class: Acetaldehyde Biosynthesis
Linked pathways: pyruvate -> glycolysis I (from glucose 6-phosphate)
Evidence in the reference record: experimental
References: PMID 12857811

Summary (from the reference record of this pathway):
Acetaldehyde is one of the products that are released by plants into the atmosphere. This compound is reactive and of immense interest to atmospheric chemists, who are not able to account for large amounts of biogenic acetaldehyde [PMID 19538397]. This pathway describes the biosynthesis of acetaldehyde under flooding conditions. Under these conditions acetaldehyde is primarily emmited from the roots. One source of acetaldehyde is ethanol, which is produced under anoxic conditions. The ethanol is reduced to acetaldehyde by alcohol dehydrogenase enzymes. Another source for acetaldehyde is pyruvate. The roots use glycosis as the main source of ATP under flooding, resulting in pyruvate formation. The pyruvate is decarboxylated by the pyruvate decarboxylase (PDC) to form acetaldehyde. Pyruvic decarboxylase (PDC) is essential for the survival of plants under anaerobic conditions [PMID 8806407]. Sequence comparison of cis-regulating signals of acetaldehyde dehydrogenase (adh) from different species such as Nicotiana tabacum, Pisum sativum and Zea mays showed that a short stretch of the promoter region may be involved in the anaerobic regulation of plant adh genes [PMID 3309331].

Reactions in order:
1. ethanol + NAD+ <=> acetaldehyde + NADH + H+ (EC 1.1.1.1; ALCOHOL-DEHYDROG-RXN)
   enzyme: alcohol dehydrogenase, encoded by LOC104593731, LOC104587947, LOC104587950, LOC104602100, LOC104602724, LOC104604654, LOC104591592, LOC104608646

Genes (8): LOC104593731, LOC104587947, LOC104587950, LOC104602100, LOC104602724, LOC104604654, LOC104591592, LOC104608646
